Organism: Rossellomorea marisflavi 151-25, genome GCF_009806575.1 (Bacilli); 3 of 3 orthologous groups of one pathway present.

- ThrB, Homoserine kinase (COG0083; EC 2.7.1.39): D5E69_RS02695 (WP_048014914.1, 309 aa)
- SrkA, Homoserine kinase (COG2334; EC 2.7.1.39): D5E69_RS04180 (WP_063191006.1, 262 aa), D5E69_RS07705 (WP_249931610.1, 378 aa), D5E69_RS07915 (WP_048004446.1, 283 aa)
- ThrC, Threonine synthase (COG0498; EC 4.2.3.1): D5E69_RS02690 (WP_048014913.1, 354 aa)

Pathway or system: Threonine biosynthesis.
